Organism: Zea mays NC350
Source: MaizeGDB_E2P2_NC350 E2P2 pathway table (computationally predicted pathway/genome database)

Steps:
1. acetyl-CoA + 3-methyl-2-oxobutanoate + H2O => (2S)-2-isopropylmalate + coenzyme A + H+ (EC 2.3.3.13)
   enzyme: 2-isopropylmalate synthase, encoded by Zm00036ab096230, Zm00036ab202020, Zm00036ab282020, Zm00036ab287690, Zm00036ab291920, Zm00036ab306690, Zm00036ab378580, Zm00036ab416580
2. (2S)-2-isopropylmalate <=> 2-isopropylmaleate + H2O (EC 4.2.1.33)
   no enzyme is linked to this step in the database
3. 2-isopropylmaleate + H2O <=> (2R,3S)-3-isopropylmalate (EC 4.2.1.33)
   no enzyme is linked to this step in the database
4. (2R,3S)-3-isopropylmalate + NAD+ => (2S)-2-isopropyl-3-oxosuccinate + NADH + H+ (EC 1.1.1.85)
   no enzyme is linked to this step in the database
5. H+ + (2S)-2-isopropyl-3-oxosuccinate => 4-methyl-2-oxopentanoate + CO2 (spontaneous)
6. L-glutamate + 4-methyl-2-oxopentanoate <=> L-leucine + 2-oxoglutarate (EC 2.6.1.6, 2.6.1.42)
   no enzyme is linked to this step in the database

Genes (8): Zm00036ab096230, Zm00036ab202020, Zm00036ab282020, Zm00036ab287690, Zm00036ab291920, Zm00036ab306690, Zm00036ab378580, Zm00036ab416580

Pathway name: L-leucine biosynthesis

Identifier: LEUSYN-PWY
Pathway class: L-leucine Biosynthesis
Linked pathways: 3-methyl-2-oxobutanoate -> L-valine biosynthesis
Evidence in the reference record: experimental

Summary (from the reference record of this pathway):
All three branched-chain amino acids, leucine, isoleucine and valine, are essential amino acids, which human and animals must obtain from their diet. The biosynthesis pathways in plants are largely inferred from microbial pathways. Valine and leucine are both derived from pyruvate. Their biosynthesis shares the same initial steps. On the other hand, isoleucine is derived from threonine. However, the isoleucine biosynthesis pathway is almost parallel to valine biosynthesis, except for its first step which involves a threonine deaminase. These two pathways share four common enzymes, each enzyme has dual substrate specificity. Many steps in the branched-chain amino acid biosynthesis pathways are commercially significant targets for herbicides. They include threonine deaminase, acetolactate synthase, and ketol-acid reductoisomerase. This pathway occurs in plastids.
